5-aminoimidazole ribonucleotide biosynthesis I in Ectocarpus fasciculatus
Subsystem of 16bestgem Ectocarpus fasciculatus MALE, a genome-scale metabolic model of Ectocarpus fasciculatus. It holds 5 reactions and 24 genes.

1. 5-Phospho-D-ribosylamine:glycine ligase (ADP-forming) (GLYRIBONUCSYN-RXN)
   5-phospho-β-D-ribosylamine + ATP + glycine => H+ + ADP + phosphate + N1-(5-phospho-β-D-ribosyl)glycinamide  (cytosol)
   Genes: (E_fasciculatus_M_contig7_16503_1 and E_fasciculatus_M_contig7_16504_1) or (E_fasciculatus_M_contig1_256_1) or (E_fasciculatus_M_contig135_3002_1) or (E_fasciculatus_M_contig7_16503_1)

2. 10-Formyltetrahydrofolate:5'-phosphoribosylglycinamide (GART-RXN)
   an N10-formyltetrahydrofolate + N1-(5-phospho-β-D-ribosyl)glycinamide <=> a tetrahydrofolate + N2-formyl-N1-(5-phospho-β-D-ribosyl)glycinamide + H+  (cytosol)
   Genes: E_fasciculatus_M_contig1_256_1

3. 5'-Phosphoribosylformylglycinamide:L-glutamine amido-ligase (FGAMSYN-RXN)
   N2-formyl-N1-(5-phospho-β-D-ribosyl)glycinamide + ATP + L-glutamine + H2O => ADP + phosphate + 2-(formamido)-N1-(5-phospho-β-D-ribosyl)acetamidine + H+ + L-glutamate  (cytosol)
   Genes: (E_fasciculatus_M_contig113_1607_1) or (E_fasciculatus_M_contig29_9552_1)

4. 2-(Formamido)-N1-(5-phosphoribosyl)acetamidine cyclo-ligase (AIRS-RXN)
   ATP + 2-(formamido)-N1-(5-phospho-β-D-ribosyl)acetamidine => H+ + ADP + phosphate + 5-amino-1-(5-phospho-β-D-ribosyl)imidazole  (cytosol)
   Genes: (E_fasciculatus_M_contig7_16503_1 and E_fasciculatus_M_contig7_16504_1) or (E_fasciculatus_M_contig1_256_1) or (E_fasciculatus_M_contig135_3002_1) or (E_fasciculatus_M_contig7_16503_1)

5. amidophosphoribosyltransferase (PRPPAMIDOTRANS-RXN)
   5-phospho-β-D-ribosylamine + diphosphate + L-glutamate <=> 5-phospho-α-D-ribose 1-diphosphate + L-glutamine + H2O  (cytosol)
   Genes: (E_fasciculatus_M_contig29_9569_1) or (E_fasciculatus_M_contig102_884_1) or (E_fasciculatus_M_contig102_884_1 and E_fasciculatus_M_contig29_9569_1) or (E_fasciculatus_M_contig232_7831_1 and E_fasciculatus_M_contig288_9467_1 and E_fasciculatus_M_contig639_15889_1) or (E_fasciculatus_M_contig639_15887_1 and E_fasciculatus_M_contig243_8151_1 and E_fasciculatus_M_contig243_8143_1 and E_fasciculatus_M_contig639_15890_1) or (E_fasciculatus_M_contig53_14539_1 and E_fasciculatus_M_contig390_12080_1) or (E_fasciculatus_M_contig232_7832_1 and E_fasciculatus_M_contig639_15889_1 and E_fasciculatus_M_contig639_15891_1 and E_fasciculatus_M_contig232_7838_1 and E_fasciculatus_M_contig639_15887_1 and E_fasciculatus_M_contig243_8143_1 and E_fasciculatus_M_contig639_15890_1 and E_fasciculatus_M_contig232_7831_1 and E_fasciculatus_M_contig390_12079_1 and E_fasciculatus_M_contig639_15888_1 and E_fasciculatus_M_contig243_8151_1 and E_fasciculatus_M_contig288_9467_1 and E_fasciculatus_M_contig53_14540_1 and E_fasciculatus_M_contig708_16836_1) or (E_fasciculatus_M_contig232_7832_1)